BIOMASS (hanpo-GEM): 2-Oxocarboxylic acid metabolism
Organism: Ogataea polymorpha
54 reactions and 33 genes.

- H2O + oxaloacetate + propionyl-CoA => 2-methylcitrate + CoA + H+ in the mitochondrion. 2-methylcitrate synthase (EC 2.3.3.1), encoded by Hanpo2_16058. Included by getModelFromHomology
- (2S)-2-isopropyl-3-oxosuccinate + H+ => 4-methyl-2-oxopentanoate + CO2 in the mitochondrion. 2-oxo-4-methyl-3-carboxypentanoate decarboxylation (EC 2.6.1.42), encoded by Hanpo2_15169. Included by getModelFromHomology
- 2-oxoglutarate + L-leucine <=> 4-methyl-2-oxopentanoate + L-glutamate in the mitochondrion. leucine transaminase (EC 2.6.1.42), encoded by Hanpo2_15169. Included by getModelFromHomology
- 2-acetamido-5-oxopentanoate + L-glutamate => 2-oxoglutarate + N(2)-acetyl-L-ornithine in the mitochondrion. acteylornithine transaminase (EC 2.6.1.11), encoded by Hanpo2_97907. Included by getModelFromHomology
- 2-oxoglutarate + L-isoleucine <=> (S)-3-methyl-2-oxopentanoate + L-glutamate in the mitochondrion. isoleucine transaminase (EC 2.6.1.42), encoded by Hanpo2_15169. Included by getModelFromHomology
- L-glutamate + oxaloacetate => 2-oxoglutarate + L-aspartate in the mitochondrion. aspartate transaminase (EC 2.6.1.1), encoded by Hanpo2_15884 or Hanpo2_96725. Included by getModelFromHomology
- 2-oxoglutarate + L-alanine <=> L-glutamate + pyruvate in the mitochondrion. L-alanine transaminase (EC 2.6.1.2), encoded by Hanpo2_13274. Included by getModelFromHomology
- acetyl-CoA + L-glutamate <=> CoA + H+ + N-acetyl-L-glutamate in the mitochondrion. N-acteylglutamate synthase (EC 2.3.1.1, 2.3.1.35), encoded by Hanpo2_93702. Included by getModelFromHomology
- ATP + N-acetyl-L-glutamate => ADP + N-acetyl-L-gamma-glutamyl phosphate in the mitochondrion. acetylglutamate kinase (EC 1.2.1.38, 2.7.2.8), encoded by Hanpo2_16445. Included by getModelFromHomology
- H+ + N-acetyl-L-gamma-glutamyl phosphate + NADPH => 2-acetamido-5-oxopentanoate + NADP(+) + phosphate in the mitochondrion. N-acetyl-g-glutamyl-phosphate reductase (EC 1.2.1.38, 2.7.2.8), encoded by Hanpo2_16445. Included by getModelFromHomology
- isocitrate + NADP(+) => 2-oxoglutarate + CO2 + NADPH in the mitochondrion. isocitrate dehydrogenase (EC 1.1.1.42), encoded by Hanpo2_16487 or Hanpo2_75230. Included by getModelFromHomology
- 2-oxoglutarate + erythro-4-hydroxy-L-glutamic acid => 4-hydroxy-2-oxoglutarate + L-glutamate in the mitochondrion. L-erythro-4-hydroxyglutamate:2-oxoglutarate aminotransferase (EC 2.6.1.1), encoded by Hanpo2_15884 or Hanpo2_96725. Included by getModelFromHomology
- L-glutamate + N(2)-acetyl-L-ornithine => N-acetyl-L-glutamate + ornithine in the mitochondrion. ornithine transacetylase (EC 2.3.1.1, 2.3.1.35), encoded by Hanpo2_93702. Included by getModelFromHomology
- 2-oxoglutarate + L-valine <=> 3-methyl-2-oxobutanoate + L-glutamate in the mitochondrion. valine transaminase, mitochondiral (EC 2.6.1.42), encoded by Hanpo2_15169. Included by getModelFromHomology
- 3-methyl-2-oxobutanoate + acetyl-CoA + H2O => 2-isopropylmalate + CoA + H+ in the mitochondrion. 2-isopropylmalate synthase (EC 2.3.3.13), encoded by Hanpo2_17174 or Hanpo2_95776. Included by getModelFromHomology
- 2-oxoglutarate + acetyl-CoA + H2O => CoA + H+ + homocitrate in the mitochondrion. homocitrate synthase (EC 2.3.3.14), encoded by Hanpo2_17183 or Hanpo2_84565 or Hanpo2_17183 or Hanpo2_84565. Included by getModelFromHomology
- homocitrate <=> but-1-ene-1,2,4-tricarboxylic acid + H2O in the mitochondrion. 2-methylcitrate dehydratase (EC 4.2.1.36), encoded by Hanpo2_91171. Included by getModelFromHomology
- but-1-ene-1,2,4-tricarboxylic acid + H2O <=> homoisocitrate in the mitochondrion. homoacontinate hydratase (EC 4.2.1.36), encoded by Hanpo2_17490 or Hanpo2_86856 or Hanpo2_91171. Included by getModelFromHomology
- homoisocitrate + NAD => 2-oxoadipic acid + CO2 + H+ + NADH in the mitochondrion. homoisocitrate dehydrogenase (EC 1.1.1.87), encoded by Hanpo2_17429 or Hanpo2_92893 or Hanpo2_95351. Included by getModelFromHomology
- 2-oxobutanoate + H+ + pyruvate => (S)-2-acetyl-2-hydroxybutanoate + CO2 in the mitochondrion. 2-aceto-2-hydroxybutanoate synthase (EC 2.2.1.6), encoded by (Hanpo2_15610 and Hanpo2_15448) or Hanpo2_15448. Included by getModelFromHomology
- (S)-2-acetyl-2-hydroxybutanoate + H+ + NADPH => (2R,3R)-2,3-dihydroxy-3-methylpentanoate + NADP(+) in the mitochondrion. ketol-acid reductoisomerase (2-aceto-2-hydroxybutanoate) (EC 1.1.1.86), encoded by Hanpo2_44799. Included by getModelFromHomology
- (2R,3R)-2,3-dihydroxy-3-methylpentanoate => (S)-3-methyl-2-oxopentanoate + H2O in the mitochondrion. dihydroxy-acid dehydratase (2,3-dihydroxy-3-methylpentanoate) (EC 4.2.1.9), encoded by Hanpo2_103051. Included by getModelFromHomology
- H+ + 2 pyruvate => 2-acetyllactic acid + CO2 in the mitochondrion. acetolactate synthase (EC 2.2.1.6), encoded by (Hanpo2_15610 and Hanpo2_15448) or Hanpo2_15448. Included by getModelFromHomology
- 2-acetyllactic acid + H+ + NADPH => (R)-2,3-dihydroxy-3-methylbutanoate + NADP(+) in the mitochondrion. acetohydroxy acid isomeroreductase (EC 1.1.1.86), encoded by Hanpo2_44799. Included by getModelFromHomology
- (R)-2,3-dihydroxy-3-methylbutanoate => 3-methyl-2-oxobutanoate + H2O in the mitochondrion. dihydroxy-acid dehydratase (2,3-dihydroxy-3-methylbutanoate) (EC 4.2.1.9), encoded by Hanpo2_103051. Included by getModelFromHomology
- (2R,3S)-3-isopropylmalate <=> 2-isopropylmaleic acid + H2O in the cytoplasm. 3-isopropylmalate dehydratase (EC 4.2.1.33), encoded by Hanpo2_81353. Included by getModelFromHomology
- 2-isopropylmaleic acid + H2O <=> 2-isopropylmalate in the cytoplasm. 2-isopropylmalate hydratase (EC 4.2.1.33), encoded by Hanpo2_81353. Included by getModelFromHomology
- (2R,3S)-3-isopropylmalate + NAD => (2S)-2-isopropyl-3-oxosuccinate + H+ + NADH in the cytoplasm. 3-isopropylmalate dehydrogenase (EC 1.1.1.85), encoded by Hanpo2_17429. Included by getModelFromHomology
- (2S)-2-isopropyl-3-oxosuccinate + H+ => 4-methyl-2-oxopentanoate + CO2 in the cytoplasm. 2-oxo-4-methyl-3-carboxypentanoate decarboxylation (EC 2.6.1.42), encoded by Hanpo2_15169. Included by getModelFromHomology
- 2-oxoglutarate + L-leucine <=> 4-methyl-2-oxopentanoate + L-glutamate in the cytoplasm. leucine transaminase (EC 2.6.1.42), encoded by Hanpo2_15169. Included by getModelFromHomology
- 2-oxoadipic acid + L-glutamate <=> 2-oxoglutarate + L-2-aminoadipate in the cytoplasm. 2-aminoadipate transaminase (EC 2.6.1.39, 2.6.1.57, 2.6.1.7), encoded by Hanpo2_15646 or Hanpo2_81781 or Hanpo2_17449 or Hanpo2_98096 or Hanpo2_100208. Included by getModelFromHomology
- 2-oxoglutarate + L-aspartate <=> L-glutamate + oxaloacetate in the cytoplasm. aspartate transaminase (EC 2.6.1.1), encoded by Hanpo2_15884 or Hanpo2_96725. Included by getModelFromHomology
- 2-oxoglutarate + L-isoleucine <=> (S)-3-methyl-2-oxopentanoate + L-glutamate in the cytoplasm. isoleucine transaminase (EC 2.6.1.42), encoded by Hanpo2_15169. Included by getModelFromHomology
- 2-oxoglutarate + L-phenylalanine <=> keto-phenylpyruvate + L-glutamate in the cytoplasm. phenylalanine transaminase (EC 2.6.1.39, 2.6.1.57), encoded by Hanpo2_17449 or Hanpo2_98096. Included by getModelFromHomology
- 3-(4-hydroxyphenyl)pyruvate + L-glutamate <=> 2-oxoglutarate + L-tyrosine in the cytoplasm. tyrosine transaminase (EC 2.6.1.39, 2.6.1.57), encoded by Hanpo2_17449 or Hanpo2_98096. Included by getModelFromHomology
- isocitrate + NADP(+) <=> 2-oxoglutarate + CO2 + NADPH in the cytoplasm. isocitrate dehydrogenase (NADP) (EC 1.1.1.42), encoded by Hanpo2_16487 or Hanpo2_75230. Included by getModelFromHomology
- 2-oxoglutarate + erythro-4-hydroxy-L-glutamic acid => 4-hydroxy-2-oxoglutarate + L-glutamate in the cytoplasm. L-erythro-4-hydroxyglutamate:2-oxoglutarate aminotransferase (EC 2.6.1.1), encoded by Hanpo2_15884 or Hanpo2_96725. Included by getModelFromHomology
- 2-oxoglutarate + L-valine <=> 3-methyl-2-oxobutanoate + L-glutamate in the cytoplasm. valine transaminase (EC 2.6.1.42), encoded by Hanpo2_15169. Included by getModelFromHomology
- 3-methyl-2-oxobutanoate + acetyl-CoA + H2O => 2-isopropylmalate + CoA + H+ in the cytoplasm. 2-isopropylmalate synthase (EC 2.3.3.13), encoded by Hanpo2_17174 or Hanpo2_95776 or Hanpo2_17174 or Hanpo2_95776. Included by getModelFromHomology
- 2-oxoglutarate + L-tryptophan => indole-3-pyruvate + L-glutamate in the cytoplasm. tryptophan transaminase (EC 2.6.1.39, 2.6.1.57), encoded by Hanpo2_17449 or Hanpo2_98096. Included by getModelFromHomology
- ATP + L-aspartate => 4-phospho-L-aspartate + ADP in the cytoplasm. aspartate kinase (EC 2.7.2.4), encoded by Hanpo2_76258. Included by getModelFromHomology
- 4-phospho-L-aspartate + H+ + NADPH => L-aspartate 4-semialdehyde + NADP(+) + phosphate in the cytoplasm. aspartate-semialdehyde dehydrogenase (EC 1.2.1.11), encoded by Hanpo2_17263. Included by getModelFromHomology
- acetyl-CoA + H2O + oxaloacetate => citrate + CoA + H+ in the mitochondrion. citrate synthase (EC 2.3.3.1), encoded by Hanpo2_16058 or Hanpo2_16058. Included by getModelFromHomology
- citrate <=> cis-aconitate + H2O in the mitochondrion. citrate to cis-aconitate(3-) (EC 4.2.1.3), encoded by Hanpo2_17490 or Hanpo2_86856. Included by getModelFromHomology
- cis-aconitate + H2O <=> isocitrate in the mitochondrion. cis-aconitate(3-) to isocitrate (EC 4.2.1.3), encoded by Hanpo2_17490 or Hanpo2_86856. Included by getModelFromHomology
- isocitrate + NAD => 2-oxoglutarate + CO2 + NADH in the mitochondrion. isocitrate dehydrogenase (NAD+) (EC 1.1.1.41), encoded by Hanpo2_48849 or (Hanpo2_92893 and Hanpo2_48849) or Hanpo2_92893 or Hanpo2_95351. Included by getModelFromHomology
- citrate <=> cis-aconitate + H2O in the cytoplasm. citrate to cis-aconitate(3-), cytoplasmic (EC 4.2.1.3), encoded by Hanpo2_17490 or Hanpo2_86856. Included by getModelFromHomology
- cis-aconitate + H2O <=> isocitrate in the cytoplasm. cis-aconitate(3-) to isocitrate (EC 4.2.1.3), encoded by Hanpo2_17490 or Hanpo2_86856. Included by getModelFromHomology
- 2-oxoglutarate + acetyl-CoA + H2O => CoA + H+ + homocitrate in the nucleus. homocitrate synthase (EC 2.3.3.14), encoded by Hanpo2_17183 or Hanpo2_84565 or Hanpo2_17183 or Hanpo2_84565. Included by getModelFromHomology
- isocitrate + NADP(+) => 2-oxoglutarate + CO2 + NADPH in the peroxisome. isocitrate dehydrogenase (NADP+), peroxisomal (EC 1.1.1.42), encoded by Hanpo2_16487 or Hanpo2_75230. Included by getModelFromHomology
- 2-oxoglutarate + L-aspartate <=> L-glutamate + oxaloacetate in the peroxisome. aspartate transaminase (EC 2.6.1.1), encoded by Hanpo2_15884 or Hanpo2_96725. Included by getModelFromHomology
- 3-(4-hydroxyphenyl)pyruvate + L-glutamate => 2-oxoglutarate + L-tyrosine in the peroxisome. tyrosine transaminase (EC 2.6.1.1), encoded by Hanpo2_15884 or Hanpo2_96725. Included by getModelFromHomology
- 2-oxoglutarate + erythro-4-hydroxy-L-glutamic acid => 4-hydroxy-2-oxoglutarate + L-glutamate in the peroxisome. L-erythro-4-hydroxyglutamate:2-oxoglutarate aminotransferase (EC 2.6.1.1), encoded by Hanpo2_15884 or Hanpo2_96725. Included by getModelFromHomology
- acetyl-CoA + H2O + oxaloacetate => citrate + CoA + H+ in the peroxisome. citrate synthase, peroxisomal (EC 2.3.3.16), encoded by Hanpo2_16058. Included by getModelFromHomology